Menaquinone biosynthesis in Komagataeibacter melaceti

Class: Quinol/quinone metabolism. Proteins placed by automatic annotation (unreviewed entries).

Sub-pathway: menaquinol from 1,4-dihydroxy-2-naphthoate
Step 2 of 2: demethylmenaquinone methyltransferase (EC 2.1.1.163); 2-methoxy-6-polyprenyl-1,4-benzoquinol methylase (EC 2.1.1.201). Genes: ubiE (DY926_12100, A0A371YYH5)
  a 2-demethylmenaquinol + S-adenosyl-L-methionine = a menaquinol + S-adenosyl-L-homocysteine + H(+) [RHEA:42640]
  a 2-methoxy-6-(all-trans-polyprenyl)benzene-1,4-diol + S-adenosyl-L-methionine = a 5-methoxy-2-methyl-3-(all-trans-polyprenyl)benzene-1,4-diol + S-adenosyl-L-homocysteine + H(+) [RHEA:28286]
